Vancomycin resistance - Flavobacterium cyclinae
KEGG pathway fcc01502
Organism: Flavobacterium cyclinae (Prokaryotes > Bacteria > Bacteroidota > Flavobacterium)
Projected from a reference pathway through KEGG orthologs, so not all of it need apply to this organism.
Class: Human Diseases > Drug resistance: antimicrobial

Vancomycin (VCM) is a glycopeptide antibiotic agent that inhibits the synthesis of peptidolgycan in the production of bacterial cell walls. It is active in most Gram-positive bacteria and acts by binding to the D-Ala-D-Ala C-terminus of pentapeptide, thus blocking the addition of subunits to the peptidoglycan backbone. The resistance to VCM was first described among enterococci in the late 1980s in Europe. Subsequently, vancomycin-resistant enteococci (VRE) have been observed in many countries. The genes encoding resistance are carried on plasmids that can tranfer themselves from cell to cell and on tranponsons that can jump from plamids to the chromosome. Up to now, at least six resistance operon types are characterized, namely VanA, VanB, VanC, VanD, VanE and VanG. The VanA and VanB operons are detected on plasmids or in the chromosome, whereas the rest are found in the chromosome. In addition, Streptomyces, which is non-pathogenic, non-glycopeptide-producing actinomycete, also shows high-level resistance to VCM. In Streptomyces, novel genes (vanK and vanJ) are characterized with no counterparts found in the resistance clusters of pathogenic bacteria. The expression of vancomycin resistance pathway is induced by the VanS-VanR two component system, and D-Ala-D-Lac or D-Ala-D-Ser dipsipeptides are formed in place of D-Ala-D-Ala dipeptide. Thus, VCM cannot bind to pentadepsipeptide[D-Lac] or pentadepsipeptide[D-Ser]. The D-Ala-D-Lac variation shows high levels of resistance to VCM, especially in VanA type, wheras the D-Ala-D-Ser variation shows low levels of resistance. The modified pepidoglycan can interact with cross-linking enzymes (PBPs), thus cell wall is successfully formed.

Genes:
- LOS86_05245: D-alanine--D-alanine ligase [K01921; EC 6.3.2.4]
- LOS86_12905: bifunctional UDP-N-acetylmuramoyl-tripeptide:D-alanyl-D-alanine ligase/alanine racemase [K01798; EC 5.1.1.1, 6.3.2.10]
- LOS86_11895: UDP-N-acetylmuramoyl-tripeptide--D-alanyl-D-alanine ligase [K01929; EC 6.3.2.10]
- mraY (LOS86_02690): phospho-N-acetylmuramoyl-pentapeptide-transferase [K01000; EC 2.7.8.13]
- murG (LOS86_02705): undecaprenyldiphospho-muramoylpentapeptide beta-N-acetylglucosaminyltransferase [K02563; EC 2.4.1.227]
